A KEGG organism pathway
Organism: Lysinibacillus sp. B2A1 (Prokaryotes > Bacteria > Bacilli > Lysinibacillus)
The steps and any description are KEGG's general ones. This genome's genes are matched to them by orthology.

[Genes]
- C3943_00600: tRNA-Met [K14230]
- C3943_01445: tRNA-Met [K14230]
- C3943_20690: tRNA-Met [K14230]
- C3943_20700: tRNA-Met [K14230]
- C3943_20705: tRNA-Met [K14230]
- C3943_20815: tRNA-Met [K14230]
- C3943_20825: tRNA-Met [K14230]
- C3943_20830: tRNA-Met [K14230]
- C3943_23045: tRNA-Met [K14230]
- C3943_12315: molecular chaperone DnaK [K04043]
- groL (C3943_24175): chaperonin GroEL [K04077; EC 5.6.1.7]

Name of this pathway: Integrated stress response (ISR) signaling pathway - Lysinibacillus sp. B2A1
KEGG pathway lyb04156
Class: Cellular Processes > Cell growth and death
